Organism: Bradyrhizobium nitroreducens. Proteins placed by automatic annotation (unreviewed entries).

Sub-pathway: glycine from L-serine
Step 1 of 1: glycine hydroxymethyltransferase (EC 2.1.2.1). Genes: glyA (TSA1_17775, A0A2M6UCZ6)
  (6R)-5,10-methylene-5,6,7,8-tetrahydrofolate + glycine + H2O = (6S)-5,6,7,8-tetrahydrofolate + L-serine [RHEA:15481]

Pathway: glycine biosynthesis (amino-acid biosynthesis) in Bradyrhizobium nitroreducens.
